A KEGG organism pathway
Organism: Mycolicibacterium parafortuitum (Prokaryotes > Bacteria > Actinomycetota > Mycolicibacterium)
Genes are placed on KEGG's reference pathway by orthology. The organism may not use every step.
Only part of this genome's gene assignments is listed here.

Reaction sequence 1 (genes listed for only part of it):
1) Sulfur-carrier protein => Adenylyl-[sulfur-carrier protein]. Reaction R07459.
2) Adenylyl-[sulfur-carrier protein] => Thiocarboxy-[sulfur-carrier protein]. Reaction R07461.
3) New starting compound: Glycine => Iminoglycine. Glycine + Oxygen <=> Iminoglycine + Hydrogen peroxide (R07463, EC 1.4.3.19). Catalysed by glycine oxidase: thiO (MPNTM1_00687).
4) 1-Deoxy-D-xylulose 5-phosphate + Iminoglycine + Thiocarboxy-[sulfur-carrier protein] => 2-[(2R,5Z)-2-Carboxy-4-methylthiazol-5(2H)-ylidene]ethyl phosphate. 1-Deoxy-D-xylulose 5-phosphate + Iminoglycine + Thiocarboxy-[sulfur-carrier protein] <=> 2-[(2R,5Z)-2-Carboxy-4-methylthiazol-5(2H)-ylidene]ethyl phosphate + Sulfur-carrier protein + 2 H2O (R10247, EC 2.8.1.10). Catalysed by thiazole synthase: thiG (MPNTM1_00685).
5) 2-[(2R,5Z)-2-Carboxy-4-methylthiazol-5(2H)-ylidene]ethyl phosphate => 2-(2-Carboxy-4-methylthiazol-5-yl)ethyl phosphate. Reaction R09977.
6) New starting compound: Aminoimidazole ribotide => 4-Amino-2-methyl-5-(phosphooxymethyl)pyrimidine. Reaction R03472.
7) 4-Amino-2-methyl-5-(phosphooxymethyl)pyrimidine => 4-Amino-5-hydroxymethyl-2-methylpyrimidine diphosphate. ATP + 4-Amino-2-methyl-5-(phosphooxymethyl)pyrimidine <=> ADP + 4-Amino-5-hydroxymethyl-2-methylpyrimidine diphosphate (R04509, EC 2.7.4.7). Catalysed by hydroxymethylpyrimidine/phosphomethylpyrimidine kinase: thiD (MPNTM1_00671).
8) 4-Amino-5-hydroxymethyl-2-methylpyrimidine diphosphate + 2-(2-Carboxy-4-methylthiazol-5-yl)ethyl phosphate => Thiamin monophosphate. 4-Amino-5-hydroxymethyl-2-methylpyrimidine diphosphate + 2-(2-Carboxy-4-methylthiazol-5-yl)ethyl phosphate <=> Thiamin monophosphate + Diphosphate + CO2 (R10712, EC 2.5.1.3). Catalysed by thiamine-phosphate pyrophosphorylase: thiE (MPNTM1_00688).
9) Thiamin monophosphate => Thiamin diphosphate. ATP + Thiamin monophosphate <=> ADP + Thiamin diphosphate (R00617, EC 2.7.4.16). Catalysed by thiamine-monophosphate kinase: thiL (MPNTM1_04910).

Reaction sequence 2 (genes listed for only part of it):
1) 5-(2-Hydroxyethyl)-4-methylthiazole => 4-Methyl-5-(2-phosphooxyethyl)thiazole. Reaction R04448.
2) New starting compound: 4-Amino-5-hydroxymethyl-2-methylpyrimidine => 4-Amino-2-methyl-5-(phosphooxymethyl)pyrimidine. ATP + 4-Amino-5-hydroxymethyl-2-methylpyrimidine <=> ADP + 4-Amino-2-methyl-5-(phosphooxymethyl)pyrimidine (R03471, EC 2.7.1.49). Catalysed by hydroxymethylpyrimidine/phosphomethylpyrimidine kinase: thiD.
3) 4-Amino-2-methyl-5-(phosphooxymethyl)pyrimidine => 4-Amino-5-hydroxymethyl-2-methylpyrimidine diphosphate. Reaction R04509 (thiD), as in step 7 of reaction sequence 1.
4) 4-Amino-5-hydroxymethyl-2-methylpyrimidine diphosphate + 4-Methyl-5-(2-phosphooxyethyl)thiazole => Thiamin monophosphate. 4-Amino-5-hydroxymethyl-2-methylpyrimidine diphosphate + 4-Methyl-5-(2-phosphooxyethyl)thiazole <=> Diphosphate + Thiamin monophosphate (R03223, EC 2.5.1.3). Catalysed by thiamine-phosphate pyrophosphorylase: thiE.

Further reactions:
Thiamin diphosphate => Thiamin triphosphate. Thiamin diphosphate + ADP <=> Thiamin triphosphate + AMP (R11319, EC 2.7.4.3). Catalysed by adenylate kinase: adk (MPNTM1_00150).
D-Glyceraldehyde 3-phosphate + Pyruvate => 1-Deoxy-D-xylulose 5-phosphate. Pyruvate + D-Glyceraldehyde 3-phosphate <=> 1-Deoxy-D-xylulose 5-phosphate + CO2 (R05636, EC 2.2.1.7). Catalysed by 1-deoxy-D-xylulose-5-phosphate synthase: dxs (MPNTM1_04582).

The pathway described above: Thiamine metabolism - Mycolicibacterium parafortuitum
KEGG pathway mpat00730
Class: Metabolism > Metabolism of cofactors and vitamins
